EMBL GEMs Lactobacillus mellis Hon2: Threonine and Lysine Metabolism
Organism: Lactobacillus mellis Hon2
9 reactions and 8 genes.
The model file names no subsystems; reactions are grouped by the subsystem or pathway that their identifiers have in BiGG, VMH, KEGG or MetaCyc, so a group may be only a fragment of its pathway.

- L-Aspartate 4-semialdehyde + NADP+ + Phosphate ⇌ 4-Phospho-L-aspartate + H+ + NADPH in the cytosol. Aspartate-semialdehyde dehydrogenase (EC 1.2.1.11), encoded by WP_045922948.1.
- L-Aspartate + ATP ⇌ 4-Phospho-L-aspartate + ADP in the cytosol. Aspartate kinase (EC 2.7.2.4), encoded by WP_045922955.1.
- L-Aspartate 4-semialdehyde + Pyruvate → 2,3-Dihydrodipicolinate + H+ + 2 H2O in the cytosol. Dihydrodipicolinate synthase, encoded by WP_084232607.1.
- 2,3-Dihydrodipicolinate + H+ + NADPH → NADP+ + 2,3,4,5-Tetrahydrodipicolinate in the cytosol. Dihydrodipicolinate reductase (NADPH) (EC 1.3.1.26), encoded by WP_045922950.1.
- H2O + Succinyl-CoA + 2,3,4,5-Tetrahydrodipicolinate → CoA + N-Succinyl-2-L-amino-6-oxoheptanedioate in the cytosol. Tetrahydrodipicolinate succinylase (EC 2.3.1.117), no gene assigned.
- 2-Oxoglutarate + N-Succinyl-LL-2,6-diaminoheptanedioate ⇌ L-Glutamate + N-Succinyl-2-L-amino-6-oxoheptanedioate in the cytosol. Succinyldiaminopimelate transaminase (EC 2.6.1.17), no gene assigned.
- H2O + N-Succinyl-LL-2,6-diaminoheptanedioate → LL-2,6-Diaminoheptanedioate + Succinate in the cytosol. Succinyl-diaminopimelate desuccinylase (EC 3.5.1.18), encoded by WP_045922796.1 or WP_045923199.1.
- LL-2,6-Diaminoheptanedioate ⇌ Meso-2,6-Diaminoheptanedioate in the cytosol. Diaminopimelate epimerase (EC 5.1.1.7), encoded by WP_045922956.1.
- Meso-2,6-Diaminoheptanedioate + H+ → CO2 + L-Lysine in the cytosol. Diaminopimelate decarboxylase (EC 4.1.1.20), encoded by WP_045922954.1.